Abscisate biosynthesis in Betula platyphylla

Class: Plant hormone biosynthesis. Proteins placed by automatic annotation (unreviewed entries).

Member: zeaxanthin epoxidase (EC 1.14.15.21). Genes: ABA (A0A291AR03), A0A7D7PMC9
  all-trans-zeaxanthin + 4 reduced [2Fe-2S]-[ferredoxin] + 2 O2 + 4 H(+) = all-trans-violaxanthin + 4 oxidized [2Fe-2S]-[ferredoxin] + 2 H2O [RHEA:32443]
